# Selenocompound metabolism - Leptospira gorisiae
KEGG pathway lgor00450
Organism: Leptospira gorisiae (Prokaryotes > Bacteria > Spirochaetota > Leptospira)
The steps and any description are KEGG's general ones. This genome's genes are matched to them by orthology.
Only part of this genome's gene assignments is listed here.
Class: Metabolism > Metabolism of other amino acids

Reactions:
- Selenate => Adenylyl selenate. ATP + Selenate <=> Diphosphate + Adenylyl selenate (R04929, EC 2.7.7.4). Catalysed by sulfate adenylyltransferase subunit 1: AB3N59_17595; sulfate adenylyltransferase subunit 2: cysD (AB3N59_17600).
- Se-Methyl-L-selenocysteine => Methaneselenol. Se-Methyl-L-selenocysteine + H2O <=> Pyruvate + Ammonia + Methaneselenol (R09366, EC 4.4.1.1). Catalysed by cystathionine gamma-lyase: AB3N59_14780.
- Selenohomocysteine => L-Selenomethionine. Selenohomocysteine + 5-Methyltetrahydropteroyltri-L-glutamate <=> L-Selenomethionine + Tetrahydropteroyltri-L-glutamate (R09365, EC 2.1.1.13). Catalysed by 5-methyltetrahydrofolate--homocysteine methyltransferase: metH (AB3N59_19245).
- L-Selenomethionine => Methaneselenol. L-Selenomethionine + H2O <=> Methaneselenol + Ammonia + 2-Oxobutanoate (R04770, EC 4.4.1.1). Catalysed by cystathionine gamma-lyase: AB3N59_14780.
- L-Selenomethionine => Selenomethionyl-tRNA(Met). ATP + L-Selenomethionine + tRNA(Met) <=> AMP + Diphosphate + Selenomethionyl-tRNA(Met) (R04773, EC 6.1.1.10). Catalysed by methionyl-tRNA synthetase: metG (AB3N59_15845).
- Selenite => Hydrogen selenide. Hydrogen selenide + 3 NADP+ + 3 H2O <=> Selenite + 3 NADPH + 5 H+ (R03596, EC 1.8.1.9). Catalysed by thioredoxin reductase (NADPH): trxB (AB3N59_10415).
- Methylselenic acid => Methaneselenol. 2 NADPH + 2 H+ + Methylselenic acid <=> 2 NADP+ + 2 H2O + Methaneselenol (R09372, EC 1.8.1.9). Catalysed by thioredoxin reductase (NADPH): trxB.
